# Methylocaldum szegediense isolate Msz(Nor)

Carbohydrate-active enzymes of this genome, by CAZy family (locus or protein name [GenBank protein]).
Taxonomy ID: 73780
Lineage: cellular organisms; Bacteria; Pseudomonadati; Pseudomonadota; Gammaproteobacteria; Methylococcales; Methylococcaceae; Methylocaldum
Glycoside Hydrolases (GH) in 35 proteins; GlycosylTransferases (GT) in 89 proteins; Polysaccharide Lyases (PL) in 3 proteins; Carbohydrate Esterases (CE) in 1 proteins; Carbohydrate-Binding Modules (CBM) in 11 proteins

GH1
  MSZNOR_4570 (BglA) [CAI8956645.1]
GH3
  MSZNOR_0004 (NagZ) [CAI8716382.1]
GH13
  MSZNOR_4105 [CAI8934123.1]
GH15
  MSZNOR_0916 [CAI8764965.1]
GH23
  MSZNOR_0407 [CAI8737855.1]
  MSZNOR_1219 [CAI8780960.1]
  MSZNOR_3751 [CAI8916299.1]
  MSZNOR_3196 [CAI8888586.1]
  MSZNOR_2684 (MltF) [CAI8860548.1]
GH23+CBM50
  MSZNOR_2088 [CAI8827889.1]
GH23+CBM50+CBM50
  MSZNOR_2123 [CAI8829857.1]
GH57
  MSZNOR_1850 [CAI8815016.1]
GH65
  MSZNOR_1788 (TreP) [CAI8811517.1]
  MSZNOR_1840 [CAI8814416.1]
GH73
  MSZNOR_1667 (FlgJ) [CAI8805134.1]
GH77
  MSZNOR_0193 (MalQ) [CAI8726457.1]
GH77+GH13
  MSZNOR_3778 [CAI8917712.1]
GH94
  MSZNOR_2707 [CAI8861731.1]
GH103
  MSZNOR_2306 [CAI8839801.1]
  MSZNOR_2808 (MltB) [CAI8867044.1]
GH171
  MSZNOR_0392 [CAI8737084.1]
GH176
  MSZNOR_2695 [CAI8861126.1]
GH186
  MSZNOR_2460 (OpgG) [CAI8848345.1]
  MSZNOR_3387 (OpgD) [CAI8898254.1]
  MSZNOR_4034 (OpgD) [CAI8930705.1]
  MSZNOR_2720 (OpgD) [CAI8862456.1]
GH193
  MSZNOR_5011 [CAI8976407.1]
GHnc
  MSZNOR_0759 [CAI8756845.1]
  MSZNOR_0357 (fragment) [CAI8735177.1]
  MSZNOR_0472 [CAI8741328.1]
  MSZNOR_3764 (MltG) [CAI8916974.1]
GT1
  MSZNOR_0867 [CAI8762295.1]
  MSZNOR_1380 [CAI8789781.1]
  MSZNOR_0866 (fragment) [CAI8762238.1]
GT2
  MSZNOR_1969 [CAI8821468.1]
  MSZNOR_2177 [CAI8832750.1]
  MSZNOR_0160 (fragment) [CAI8724650.1]
  MSZNOR_0631 [CAI8750176.1]
  MSZNOR_0689 (ArnC) [CAI8753161.1]
  MSZNOR_0684 [CAI8752943.1]
  MSZNOR_0667 [CAI8751976.1]
  MSZNOR_2174 [CAI8832613.1]
  MSZNOR_2458 [CAI8848211.1]
  MSZNOR_2592 [CAI8855376.1]
  MSZNOR_2588 (RfbN) [CAI8855147.1]
  MSZNOR_4314 [CAI8944530.1]
  MSZNOR_4781 [CAI8966579.1]
  MSZNOR_3862 [CAI8922135.1]
  MSZNOR_4315 [CAI8944580.1]
  MSZNOR_3371 [CAI8897515.1]
  MSZNOR_3957 [CAI8926894.1]
  MSZNOR_4080 [CAI8932866.1]
  MSZNOR_2591 [CAI8855319.1]
GT2+GT2
  MSZNOR_0635 (fragment) [CAI8750422.1]
GT2+GT2+GT2
  MSZNOR_0651 [CAI8751190.1]
GT2+GTnc
  MSZNOR_0657 [CAI8751443.1]
GT4
  MSZNOR_0063 [CAI8719492.1]
  MSZNOR_2176 [CAI8832686.1]
  MSZNOR_1304 [CAI8785465.1]
  MSZNOR_1309 [CAI8785767.1]
  MSZNOR_1448 [CAI8793488.1]
  MSZNOR_0279 [CAI8730909.1]
  MSZNOR_1374 [CAI8789429.1]
  MSZNOR_1372 [CAI8789305.1]
  MSZNOR_0633 (fragment) [CAI8750303.1]
  MSZNOR_0065 [CAI8719560.1]
  MSZNOR_0064 (fragment) [CAI8719498.1]
  MSZNOR_1956 [CAI8820866.1]
  MSZNOR_1306 [CAI8785584.1]
  MSZNOR_0158 [CAI8724530.1]
  MSZNOR_1954 [CAI8820745.1]
  MSZNOR_0650 (fragment) [CAI8751133.1]
  MSZNOR_0161 [CAI8724709.1]
  MSZNOR_0282 (SS) [CAI8731085.1]
  MSZNOR_1971 [CAI8821582.1]
  MSZNOR_2175 [CAI8832624.1]
  MSZNOR_1382 [CAI8789900.1]
  MSZNOR_3962 [CAI8927173.1]
  MSZNOR_4325 [CAI8945112.1]
  MSZNOR_4322 [CAI8944953.1]
  MSZNOR_3925 [CAI8925357.1]
  MSZNOR_4319 [CAI8944796.1]
  MSZNOR_3961 [CAI8927118.1]
  MSZNOR_4772 [CAI8966199.1]
  MSZNOR_2590 [CAI8855263.1]
  MSZNOR_4769 [CAI8966058.1]
  MSZNOR_4324 [CAI8945061.1]
  MSZNOR_3780 (TreT) [CAI8917821.1]
  MSZNOR_4320 [CAI8944847.1]
  MSZNOR_4767 [CAI8965961.1]
  MSZNOR_2696 [CAI8861186.1]
  MSZNOR_4318 [CAI8944741.1]
  MSZNOR_3253 [CAI8891391.1]
  MSZNOR_4784 [CAI8966682.1]
  MSZNOR_2488 [CAI8849904.1]
GT5
  MSZNOR_0196 (GlgA) [CAI8726637.1]
  MSZNOR_4104 [CAI8934067.1]
GT9
  MSZNOR_2173 [CAI8832557.1]
  MSZNOR_4323 [CAI8945008.1]
GT19
  MSZNOR_3643 (LpxB) (fragment) [CAI8911133.1]
GT26
  MSZNOR_1377 [CAI8789603.1]
GT28
  MSZNOR_0701 [CAI8753819.1]
  MSZNOR_4241 (MurG) [CAI8940955.1]
GT30
  MSZNOR_0726 (WaaA) [CAI8755166.1]
GT35
  MSZNOR_0486 (GlgP) [CAI8741989.1]
  MSZNOR_4257 (GlgP) [CAI8941820.1]
GT51
  MSZNOR_2095 (MtgA) [CAI8828251.1]
  MSZNOR_1145 (MrcB) [CAI8776973.1]
  MSZNOR_3817 (MrcA) [CAI8919808.1]
  MSZNOR_4976 [CAI8974885.1]
GT116
  MSZNOR_0649 (fragment) [CAI8751073.1]
GT119
  MSZNOR_4240 (FtsW) [CAI8940953.1]
  MSZNOR_2807 (MrdB) [CAI8866988.1]
GTnc
  MSZNOR_0655 (fragment) [CAI8751372.1]
  MSZNOR_0154 [CAI8724300.1]
  MSZNOR_3956 [CAI8926887.1]
  MSZNOR_3945 [CAI8926373.1]
  MSZNOR_4792 [CAI8967069.1]
  MSZNOR_4765 [CAI8965861.1]
PL12
  MSZNOR_1376 [CAI8789545.1]
PL17
  MSZNOR_0155 [CAI8724358.1]
  MSZNOR_2936 [CAI8873961.1]
CE11
  MSZNOR_4248 (LpxC) [CAI8941340.1]
CBM32
  MSZNOR_1085 [CAI8773908.1]
  MSZNOR_2708 [CAI8861790.1]
  MSZNOR_4033 [CAI8930689.1]
CBM48+GH13
  MSZNOR_0195 (GlgB) [CAI8726576.1]
  MSZNOR_3779 (TreZ) [CAI8917767.1]
  MSZNOR_2635 (GlgX) [CAI8857861.1]
CBM50
  MSZNOR_1608 [CAI8801969.1]
  MSZNOR_1719 [CAI8807923.1]
  MSZNOR_3149 [CAI8885928.1]